A KEGG organism pathway
Organism: Mangifera indica (mango) (Eukaryotes > Plants > Eudicots > Sumac family)
Genes are placed on KEGG's reference pathway by orthology. The organism may not use every step.

Genes:
- 123197911: LOW QUALITY PROTEIN: SKP1-like protein 14 [K03094]
- 123202575: SKP1-like protein 1B [K03094]
- 123207085: SKP1-like protein 1B [K03094]
- 123213815: SKP1-like protein 1A [K03094]
- 123213823: SKP1-like protein 1B [K03094]
- 123213833: SKP1-like protein 1A isoform X1 [K03094]
- 123213844: SKP1-like protein 1B [K03094]
- 123225868: SKP1-like protein 14 [K03094]
- 123227526: SKP1-like protein 1B [K03094]
- 123227527: SKP1-like protein 1B [K03094]
- 123227616: SKP1-like protein 1B [K03094]
- 123228169: SKP1-like protein 1A [K03094]
- 123228170: SKP1-like protein 1B isoform X1 [K03094]
- 123228330: SKP1-like protein 1A isoform X1 [K03094]
- 123229903: SKP1-like protein 1A [K03094]
- 123204715: casein kinase II subunit beta-1-like isoform X1 [K03115]
- 123211118: casein kinase II subunit beta-1-like isoform X1 [K03115]
- 123216238: putative casein kinase II subunit beta-4 [K03115]
- 123222850: putative casein kinase II subunit beta-4 [K03115]
- 123197460: histone acetyltransferase HAC12-like [K04498; EC 2.3.1.48]
- 123208444: histone acetyltransferase HAC1-like isoform X1 [K04498; EC 2.3.1.48]
- 123225744: histone acetyltransferase HAC1-like isoform X1 [K04498; EC 2.3.1.48]
- 123201964: transcription factor-like protein DPB [K04683]
- 123228047: LOW QUALITY PROTEIN: transcription factor-like protein DPB [K04683]
- 123204486: histone deacetylase 6 [K06067; EC 3.5.1.98]
- 123209725: histone deacetylase 9 isoform X1 [K06067; EC 3.5.1.98]
- 123212455: histone deacetylase 6-like [K06067; EC 3.5.1.98]
- 123214762: histone deacetylase 19 [K06067; EC 3.5.1.98]
- 123226927: histone deacetylase 19-like isoform X1 [K06067; EC 3.5.1.98]
- 123197248: ubiquitin-conjugating enzyme E2 10 [K06689; EC 2.3.2.23]
- 123201274: ubiquitin-conjugating enzyme E2 28-like [K06689; EC 2.3.2.23]
- 123202346: ubiquitin-conjugating enzyme E2-17 kDa-like [K06689; EC 2.3.2.23]
- 123204309: ubiquitin-conjugating enzyme E2 5B-like [K06689; EC 2.3.2.23]
- 123204416: ubiquitin-conjugating enzyme E2-17 kDa-like [K06689; EC 2.3.2.23]
- 123204417: ubiquitin-conjugating enzyme E2-17 kDa-like [K06689; EC 2.3.2.23]
- 123209813: ubiquitin-conjugating enzyme E2 28-like [K06689; EC 2.3.2.23]
- 123210210: ubiquitin-conjugating enzyme E2 28-like [K06689; EC 2.3.2.23]
- 123214575: ubiquitin-conjugating enzyme E2 28-like [K06689; EC 2.3.2.23]
- 123215354: ubiquitin-conjugating enzyme E2-17 kDa-like [K06689; EC 2.3.2.23]
- 123216943: ubiquitin-conjugating enzyme E2 28 [K06689; EC 2.3.2.23]
- 123218183: ubiquitin-conjugating enzyme E2-17 kDa-like [K06689; EC 2.3.2.23]
- 123224053: ubiquitin-conjugating enzyme E2 28-like [K06689; EC 2.3.2.23]
- 123225959: ubiquitin-conjugating enzyme E2 10 [K06689; EC 2.3.2.23]
- 123227236: ubiquitin-conjugating enzyme E2-17 kDa-like [K06689; EC 2.3.2.23]
- 123227267: SUMO-conjugating enzyme UBC9-like isoform X1 [K06689; EC 2.3.2.23]
- 123209494: probable UDP-N-acetylglucosamine--peptide N-acetylglucosaminyltransferase SEC [K09667; EC 2.4.1.255]
- 123214564: probable UDP-N-acetylglucosamine--peptide N-acetylglucosaminyltransferase SPINDLY [K09667; EC 2.4.1.255]
- 123221098: probable UDP-N-acetylglucosamine--peptide N-acetylglucosaminyltransferase SEC [K09667; EC 2.4.1.255]
- 123221124: probable UDP-N-acetylglucosamine--peptide N-acetylglucosaminyltransferase SEC [K09667; EC 2.4.1.255]
- 123227023: probable UDP-N-acetylglucosamine--peptide N-acetylglucosaminyltransferase SPINDLY isoform X1 [K09667; EC 2.4.1.255]
- 123217969: putative E3 ubiquitin-protein ligase RING1a [K10695; EC 2.3.2.27]
- 123223833: putative E3 ubiquitin-protein ligase RING1a isoform X1 [K10695; EC 2.3.2.27]
- 123230266: putative E3 ubiquitin-protein ligase RING1a [K10695; EC 2.3.2.27]
- 123195003: WD-40 repeat-containing protein MSI4 [K10752]
- 123200777: WD-40 repeat-containing protein MSI4-like [K10752]
- 123205812: WD-40 repeat-containing protein MSI4-like [K10752]
- 123218239: WD-40 repeat-containing protein MSI4-like [K10752]
- 123228435: WD-40 repeat-containing protein MSI3-like [K10752]
- 123229583: WD-40 repeat-containing protein MSI1 [K10752]
- 123223850: histone-lysine N-methyltransferase EZA1 [K11430; EC 2.1.1.356]
- 123202372: polycomb group protein FIE1-like [K11462]
- 123197840: polycomb group protein EMBRYONIC FLOWER 2 isoform X1 [K11463]
- 123204422: polycomb group protein EMBRYONIC FLOWER 2-like isoform X1 [K11463]
- 123225740: polycomb group protein EMBRYONIC FLOWER 2-like isoform X1 [K11463]
- 123193015: protein TRANSPARENT TESTA GLABRA 1 [K11805]
- 123196834: WD repeat-containing protein LWD1-like [K11805]
- 123224536: WD repeat-containing protein LWD1 [K11805]
- 123227187: WD repeat-containing protein LWD1-like [K11805]
- 123193426: ubiquitin C-terminal hydrolase 12-like isoform X1 [K11838; EC 3.4.19.12]
- 123193718: ubiquitin C-terminal hydrolase 12-like isoform X1 [K11838; EC 3.4.19.12]
- 123209276: ubiquitin C-terminal hydrolase 12-like isoform X1 [K11838; EC 3.4.19.12]
- 123224178: ubiquitin C-terminal hydrolase 12 isoform X1 [K11838; EC 3.4.19.12]
- 123225555: ubiquitin C-terminal hydrolase 12-like isoform X1 [K11838; EC 3.4.19.12]
- 123227636: ubiquitin C-terminal hydrolase 12-like [K11838; EC 3.4.19.12]
- 123206248: ubiquitin carboxyl-terminal hydrolase 2-like [K11844; EC 3.4.19.12]
- 123212023: ubiquitin carboxyl-terminal hydrolase 2-like [K11844; EC 3.4.19.12]
- 123221173: ubiquitin carboxyl-terminal hydrolase 2-like [K11844; EC 3.4.19.12]
- 123227608: uncharacterized protein LOC123227608 [K14827]
- 123197326: COMPASS-like H3K4 histone methylase component WDR5B [K14963]
- 123199819: COMPASS-like H3K4 histone methylase component WDR5A [K14963]

This pathway is Polycomb repressive complex - Mangifera indica (mango).
KEGG pathway minc03083
Class: Genetic Information Processing > Chromosome
